Organism: Homo sapiens
Evidence: text mining, prediction, high-throughput screens or automatic expansion of pathway diagrams; not curated as such by hand

Text-mined or predicted regulation:
1. Transcription factors without a cited paper, each regulates transcription of [this gene product]: CEBPB, EP300, FOXA2, HDAC2, HNF4A, HNF4G, RAD21, SP1 [ENCODE-distal]; CREB3, HINFP, STAT2, TCF7, ZNF24, ZNF274, ZNF589, ZNF639, ZNF644, ZNF83 [ReMap, DoRothEA confidence D]; CTCF, ETS1, FOS, GATA3, RUNX1 [PAZAR, DoRothEA confidence D]; FOXA1 [ENCODE-distal, PAZAR, DoRothEA confidence D]; GATA2 [ENCODE-proximal]; TAL1 [ENCODE-proximal, PAZAR, DoRothEA confidence D]

Target: HEMGN
Identifier: Q9BXL5
Protein name: Hemogen